Organism: Cylindrobasidium torrendii FP15055 ss-10. Proteins placed by automatic annotation (unreviewed entries).

Sub-pathway: (R)-pantoate from 3-methyl-2-oxobutanoate
Step 1 of 2: 3-methyl-2-oxobutanoate hydroxymethyltransferase (EC 2.1.2.11). Genes: CYLTODRAFT_432925 (A0A0D7B030)
  (6R)-5,10-methylene-5,6,7,8-tetrahydrofolate + 3-methyl-2-oxobutanoate + H2O = 2-dehydropantoate + (6S)-5,6,7,8-tetrahydrofolate [RHEA:11824]

Sub-pathway: (R)-pantothenate from (R)-pantoate and beta-alanine
Step 1 of 1: pantoate--beta-alanine ligase (AMP-forming) (EC 6.3.2.1). Genes: CYLTODRAFT_347455 (A0A0D7BKE0)
  (R)-pantoate + beta-alanine + ATP = (R)-pantothenate + AMP + diphosphate + H(+) [RHEA:10912]

Pathway: (R)-pantothenate biosynthesis (cofactor biosynthesis) in Cylindrobasidium torrendii FP15055 ss-10.
